Cell cycle organisation > mitosis and meiosis > metaphase to anaphase transition > Anaphase-Promoting Complex/Cyclosome (APC/C)-dependent ubiquitination > APC/C E3 ubiquitin protein ligase complex > platform subcomplex > component APC5
Durio zibethinus, MapMan bin assignment (PLAZA 5.0)

Identifier: 13.3.3.1.1.1.3
Parent bin: Cell cycle organisation > mitosis and meiosis > metaphase to anaphase transition > Anaphase-Promoting Complex/Cyclosome (APC/C)-dependent ubiquitination > APC/C E3 ubiquitin protein ligase complex > platform subcomplex

Genes assigned to this bin (1):
- Duzib133G1099
